7-cyano-7-deazaguanine biosynthesis in Diaphorobacter ruginosibacter

Class: Purine metabolism. Proteins placed by automatic annotation (unreviewed entries).

Member: 7-cyano-7-deazaguanine synthase (EC 6.3.4.20). Genes: queC (H9K76_02615, A0A7G9RQC2)
  7-carboxy-7-carbaguanine + NH4(+) + 2 ATP = 7-cyano-7-carbaguanine + 2 AMP + 2 diphosphate + 2 H(+) [RHEA:27982]
